A KEGG organism pathway
Organism: Desulfotomaculum nigrificans (Prokaryotes > Bacteria > Clostridia > Desulfotomaculum)
The steps and any description are KEGG's general ones. This genome's genes are matched to them by orthology.
Only part of this genome's gene assignments is listed here.

[Genes]
- Desca_1979: exodeoxyribonuclease III [K01142; EC 3.1.11.2]
- Desca_2430: Xylose isomerase domain-containing protein TIM barrel [K01151; EC 3.1.21.2]
- Desca_1736: DNA ligase [K01972; EC 6.5.1.2]
- Desca_1026: DNA polymerase I [K02335; EC 2.7.7.7]
- Desca_1210: 3-methyladenine DNA glycosylase [K03652; EC 3.2.2.21]
- Desca_1025: Formamidopyrimidine-DNA glycosylase [K10563; EC 3.2.2.23, 4.2.99.18]
- Desca_1716: endonuclease III [K10773; EC 3.2.2.-, 4.2.99.18]
- Desca_2537: phage SPO1 DNA polymerase-related protein [K21929; EC 3.2.2.27]

This pathway is Base excision repair - Desulfotomaculum nigrificans.
KEGG pathway dca03410
Class: Genetic Information Processing > Replication and repair
